Organism: Halobacillus locisalis. Proteins placed by automatic annotation (unreviewed entries).

Member: thymidylate synthase (EC 2.1.1.45). Genes: thyA (H0266_03375, A0A838CPP8)
  dUMP + (6R)-5,10-methylene-5,6,7,8-tetrahydrofolate = 7,8-dihydrofolate + dTMP [RHEA:12104]

Pathway: dTTP biosynthesis (pyrimidine metabolism) in Halobacillus locisalis.
